Clusters of the STRING functional association network
Organism: Populus trichocarpa

Mixed, incl. Heparin binding, and Histone-binding protein RBBP4 or subunit C of CAF1 complex: A0A2K1YL13, A0A2K1Z0U3, A0A2K1ZRR7, A0A2K2AD25, A0A3N7FL70, A0A3N7G370, A0A3N7G5M6, A0A3N7GT15, B9H8W7_POPTR, B9IQM6_POPTR, U5FXX5_POPTR
Regulation of defense response to virus, and PRA1 family protein: A0A2K2BBH2, A0A3N7ELZ3, A0A3N7ELZ6, B9H9R0_POPTR, B9IKS7_POPTR
Mixed, incl. BCP1 family, and Protein Hgh1: A0A2K1YL13, A0A2K1ZRR7, A0A3N7FL70, A0A3N7GT15, U5FXX5_POPTR
Response to mycotoxin, and Inositol-polyphosphate 5-phosphatase activity: A0A2K1YKB8, A0A2K1YZT6, A0A2K1Z9U0, A0A2K1ZRQ3, A0A2K2BDN1, A0A3N7EXB8, A0A3N7G801, A0A3N7GN04, A0A3N7H614, U5GJ58_POPTR
Response to mycotoxin, and Inositol-polyphosphate 5-phosphatase activity: A0A2K1YZT6, A0A2K1Z9U0, A0A3N7EXB8, A0A3N7G801, A0A3N7H614
Regulation of receptor-mediated endocytosis, and S-adenosyl-L-methionine transport: A0A2K1XDQ7, A0A2K1ZGX6, A0A2K1ZZF1, A0A2K2B664, A0A3N7FMA9
Mixed, incl. MATH/TRAF domain, and Mannan endo-1,4-beta-mannosidase-like: POPTR_T164300, A0A2K1WQU8, A0A2K1WZS8, A0A2K1X1S0, A0A2K1X3E9, A0A2K1X3F1, A0A2K1XQX8, A0A2K1XTU8, A0A2K1XYQ4, A0A2K1Y3L9, A0A2K1YV05, A0A2K1YZ59, A0A2K1Z9I8, A0A2K1ZKC8, A0A2K1ZXP5, A0A2K2A0A6, A0A2K2A6Z6, A0A2K2ASS6, A0A2K2B130, A0A2K2BBQ2, A0A2K2BQB8, A0A2K2BV65, A0A2K2BZT4, A0A3N7G1T1, A0A3N7G6J1, A0A3N7GX64, A0A3N7GZJ8, A9PA67_POPTR, A9PEN0_POPTR, A9PH08_POPTR, B9GFD4_POPTR, B9GS95_POPTR, B9GY77_POPTR, B9H1P5_POPTR, B9H4D6_POPTR, B9H5F2_POPTR, B9H7F4_POPTR, B9HA05_POPTR, B9HBQ6_POPTR, B9HCG1_POPTR, B9HDC8_POPTR, B9HNQ3_POPTR, B9HXG7_POPTR, B9HY81_POPTR, B9I9S6_POPTR, B9IAF2_POPTR, B9IE10_POPTR, B9IJE3_POPTR, B9MUD4_POPTR, B9N5V8_POPTR, U5FG43_POPTR, U5FZ81_POPTR, U5G6D9_POPTR, U5GAG8_POPTR
Cytokinin biosynthesis, and MATH/TRAF domain: POPTR_T164300, A0A2K1X1S0, A0A2K1X3E9, A0A2K1X3F1, A0A2K1XQX8, A0A2K1XTU8, A0A2K1XYQ4, A0A2K1YZ59, A0A2K1Z9I8, A0A2K1ZKC8, A0A2K2A6Z6, A0A2K2B130, A0A2K2BBQ2, A0A2K2BQB8, A0A2K2BZT4, A0A3N7G6J1, A0A3N7GX64, A0A3N7GZJ8, A9PEN0_POPTR, B9GFD4_POPTR, B9GS95_POPTR, B9GY77_POPTR, B9H1P5_POPTR, B9H5F2_POPTR, B9H7F4_POPTR, B9HA05_POPTR, B9HBQ6_POPTR, B9HDC8_POPTR, B9HNQ3_POPTR, B9HXG7_POPTR, B9HY81_POPTR, B9I9S6_POPTR, B9IAF2_POPTR, B9IJE3_POPTR, B9MUD4_POPTR, U5FZ81_POPTR, U5GAG8_POPTR
MATH/TRAF domain, and Cytokinin biosynthesis: A0A2K1X1S0, A0A2K1X3E9, A0A2K1X3F1, A0A2K1XQX8, A0A2K1XTU8, A0A2K1YZ59, A0A2K1Z9I8, A0A2K2A6Z6, A0A2K2B130, A0A2K2BBQ2, A0A2K2BQB8, A0A3N7G6J1, A0A3N7GX64, A0A3N7GZJ8, A9PEN0_POPTR, B9GS95_POPTR, B9H1P5_POPTR, B9H5F2_POPTR, B9H7F4_POPTR, B9HA05_POPTR, B9HBQ6_POPTR, B9HDC8_POPTR, B9HNQ3_POPTR, B9HXG7_POPTR, B9HY81_POPTR, B9I9S6_POPTR, B9IAF2_POPTR, B9IJE3_POPTR, B9MUD4_POPTR, U5FZ81_POPTR, U5GAG8_POPTR
Cytokinin biosynthesis, and MATH/TRAF domain: A0A2K1X1S0, A0A2K1XQX8, A0A2K1XTU8, A0A2K1YZ59, A0A2K1Z9I8, A0A2K2A6Z6, A0A2K2B130, A0A2K2BBQ2, A0A2K2BQB8, A0A3N7GX64, A0A3N7GZJ8, A9PEN0_POPTR, B9H1P5_POPTR, B9H5F2_POPTR, B9H7F4_POPTR, B9HA05_POPTR, B9HBQ6_POPTR, B9HNQ3_POPTR, B9HXG7_POPTR, B9HY81_POPTR, B9IAF2_POPTR, U5FZ81_POPTR, U5GAG8_POPTR
Cytokinin biosynthesis, and MATH/TRAF domain: A0A2K1X1S0, A0A2K1XQX8, A0A2K1XTU8, A0A2K2A6Z6, A0A2K2B130, A0A2K2BBQ2, A9PEN0_POPTR, B9H1P5_POPTR, B9H5F2_POPTR, B9H7F4_POPTR, B9HA05_POPTR, B9HBQ6_POPTR, B9HNQ3_POPTR, B9HY81_POPTR, B9IAF2_POPTR, U5FZ81_POPTR
Meprin and TRAF homology, and N6-(Delta2-isopentenyl)-adenosine 5-monophosphate phosphoribohydrolase activity: A0A2K1YZ59, A0A2K1Z9I8, A0A3N7GX64, A0A3N7GZJ8, B9HXG7_POPTR, U5GAG8_POPTR
WD repeat-containing protein 89, and Meprin and TRAF homology: A0A2K1X3E9, A0A2K1X3F1, B9GS95_POPTR, B9HDC8_POPTR, B9I9S6_POPTR, B9MUD4_POPTR
Mannan endo-1,4-beta-mannosidase-like, and Beta-glucuronidase activity: A0A2K1WQU8, A0A2K1WZS8, A0A2K1Y3L9, A0A2K1YV05, A0A2K1ZXP5, A0A2K2A0A6, A0A2K2ASS6, A0A2K2BV65, A0A3N7G1T1, A9PA67_POPTR, A9PH08_POPTR, B9H4D6_POPTR, B9HCG1_POPTR, B9IE10_POPTR, B9N5V8_POPTR, U5FG43_POPTR, U5G6D9_POPTR
Mannan endo-1,4-beta-mannosidase-like, and Beta-glucuronidase activity: A0A2K1WZS8, A0A2K1Y3L9, A0A2K1YV05, A0A2K2A0A6, A0A2K2ASS6, A0A2K2BV65, A0A3N7G1T1, A9PH08_POPTR, B9H4D6_POPTR, B9HCG1_POPTR, B9IE10_POPTR, B9N5V8_POPTR
Mannan endo-1,4-beta-mannosidase-like, and Beta-glucanase activity: A0A2K2ASS6, A0A2K2BV65, A0A3N7G1T1, A9PH08_POPTR, B9H4D6_POPTR, B9N5V8_POPTR
Alanine transport, and PcG protein complex: POPTR_T037100, A0A3N7EHN5, B9HWC4_POPTR, B9N0B2_POPTR, U7E1K0_POPTR
Mixed, incl. Zinc finger, AN1-type, and Positive regulation of hormone metabolic process: A0A2K1X5I1, A0A2K1X714, A0A2K1YFB1, A0A2K1Z2M6, A0A2K2A8L4, A0A2K2BJT1, A9P7V3_POPTR, A9P8S9_POPTR, A9PET1_POPTR, B9GIT8_POPTR, B9GN75_POPTR, B9H0I4_POPTR, B9HG49_POPTR, B9HNM4_POPTR, B9HWL6_POPTR, B9I0E2_POPTR, B9I4V8_POPTR, B9IFU2_POPTR, B9N5K0_POPTR, U5FLX0_POPTR, U5G968_POPTR
Mixed, incl. Positive regulation of hormone metabolic process, and Zinc finger, AN1-type: A0A2K1X5I1, A0A2K1X714, A0A2K1YFB1, A0A2K1Z2M6, A0A2K2A8L4, A9P8S9_POPTR, B9GIT8_POPTR, B9H0I4_POPTR, B9HWL6_POPTR, B9I0E2_POPTR, B9I4V8_POPTR, B9IFU2_POPTR, B9N5K0_POPTR, U5FLX0_POPTR
Mixed, incl. Zinc finger protein WIP, and A20-like zinc finger: A0A2K1X5I1, A0A2K1YFB1, A9P8S9_POPTR, B9H0I4_POPTR, B9HWL6_POPTR
Mixed, incl. Positive regulation of hormone metabolic process, and Transmembrane protein 214: A0A2K1X714, A0A2K2A8L4, B9I0E2_POPTR, B9I4V8_POPTR, B9IFU2_POPTR, U5FLX0_POPTR
AN1-like Zinc finger, and Zinc finger, TRAF-type: A0A2K2BJT1, A9P7V3_POPTR, A9PET1_POPTR, B9GN75_POPTR, B9HG49_POPTR, B9HNM4_POPTR, U5G968_POPTR
Mixed, incl. BTB/POZ domain-containing protein AtSIBP1-like, and Receptor-like serine/threonine-protein kinase At4g25390-like: A0A2K1XGM7, A0A2K1Y6Q8, A0A2K2BFI5, A0A3N7G6V0, A0A3N7GQ27, B9GHH2_POPTR, B9H5W7_POPTR, B9HX77_POPTR, B9IB28_POPTR, B9ICZ2_POPTR, U5GIS5_POPTR
Receptor-like serine/threonine-protein kinase At4g25390-like, and BTB/POZ domain-containing protein AtSIBP1-like: A0A3N7G6V0, A0A3N7GQ27, B9GHH2_POPTR, B9HX77_POPTR, B9ICZ2_POPTR
Mixed, incl. Long-chain-alcohol O-fatty-acyltransferase activity, and Golgin subfamily A member 5: A0A2K1WQW2, A0A2K1XHN3, A0A2K2AIA1, A0A2K2AIJ3, A0A2K2BF37, A0A2K2BJW7, A0A2K2C662, A0A3N7EUH8, POPTR_T076800, A0A3N7GF02, GRX54, B9I5B2_POPTR, POPTR_T170200, B9MW53_POPTR, U5FT73_POPTR
Golgin subfamily A member 5, and Long-chain-alcohol O-fatty-acyltransferase activity: A0A2K1WQW2, A0A2K1XHN3, A0A2K2BJW7, A0A3N7GF02, U5FT73_POPTR
Mixed, incl. Glutaredoxin, eukaryotic/virial, and ABC-type xenobiotic transporter activity: A0A2K2AIA1, A0A2K2AIJ3, A0A2K2BF37, A0A3N7EUH8, GRX54
Mixed, incl. Cyclin-dependent kinase 11/PITSLRE, catalytic domain, and Mannosyl-glycoprotein endo-beta-N-acetylglucosaminidase activity: A0A2K1WSG5, A0A2K1WTG5, A0A2K1WZ89, A0A2K1X575, A0A2K1X8R4, A0A2K1XKE0, A0A2K1XWV4, A0A2K1Y443, A0A2K1YBC5, A0A2K1YGL6, A0A2K1YPH5, A0A2K1YW89, A0A2K1YW95, A0A2K1YY79, A0A2K1Z3A6, A0A2K1Z3N0, A0A2K1ZJ38, A0A2K1ZLV2, A0A2K2A4E1, A0A2K2ABJ4, A0A2K2AP55, A0A3N7ECB5, A0A3N7FD48, A0A3N7FI54, A0A3N7FWE8, A0A3N7G9E4, A0A3N7HW87, B9GEL8_POPTR, B9GTG5_POPTR, B9H2G8_POPTR, B9H903_POPTR, B9HC21_POPTR, B9I5P1_POPTR, B9ILR0_POPTR
Mixed, incl. Cyclin-dependent kinase 11/PITSLRE, catalytic domain, and Blue light signaling pathway: A0A2K1WSG5, A0A2K1WTG5, A0A2K1WZ89, A0A2K1X575, A0A2K1X8R4, A0A2K1XKE0, A0A2K1XWV4, A0A2K1Y443, A0A2K1YBC5, A0A2K1YGL6, A0A2K1YPH5, A0A2K1YY79, A0A2K1Z3A6, A0A2K1ZJ38, A0A2K1ZLV2, A0A2K2A4E1, A0A2K2ABJ4, A0A2K2AP55, A0A3N7FWE8, A0A3N7G9E4, A0A3N7HW87, B9GEL8_POPTR, B9GTG5_POPTR, B9H2G8_POPTR, B9H903_POPTR, B9HC21_POPTR, B9I5P1_POPTR, B9ILR0_POPTR
Mixed, incl. Cyclin-dependent kinase 11/PITSLRE, catalytic domain, and Rtf2 RING-finger: A0A2K1WZ89, A0A2K1XKE0, A0A2K1XWV4, A0A2K1Y443, A0A2K1YBC5, A0A2K1YGL6, A0A2K1YPH5, A0A2K1YY79, A0A2K1Z3A6, A0A2K1ZJ38, A0A2K1ZLV2, A0A2K2A4E1, A0A2K2ABJ4, A0A3N7FWE8, A0A3N7G9E4, A0A3N7HW87, B9GEL8_POPTR, B9GTG5_POPTR, B9H2G8_POPTR, B9H903_POPTR, B9I5P1_POPTR, B9ILR0_POPTR
Mixed, incl. Cyclin-dependent kinase 11/PITSLRE, catalytic domain, and Rtf2 RING-finger: A0A2K1WZ89, A0A2K1XKE0, A0A2K1XWV4, A0A2K1YBC5, A0A2K1YGL6, A0A2K1YPH5, A0A2K1YY79, A0A2K1Z3A6, A0A2K1ZJ38, A0A2K2A4E1, B9GTG5_POPTR, B9H2G8_POPTR, B9I5P1_POPTR, B9ILR0_POPTR
Cyclin-dependent kinase 11/PITSLRE, catalytic domain, and HCNGP-like protein: A0A2K1XKE0, A0A2K1YGL6, A0A2K1YPH5, A0A2K1YY79, A0A2K1ZJ38, B9H2G8_POPTR
Rtf2 RING-finger, and Nuclear protein Es2: A0A2K1WZ89, A0A2K1XWV4, A0A2K1Z3A6, A0A2K2A4E1, B9GTG5_POPTR
Regulation of starch biosynthetic process, and Blue light signaling pathway: A0A2K1Y443, A0A2K1ZLV2, A0A2K2ABJ4, A0A3N7FWE8, A0A3N7G9E4, A0A3N7HW87, B9GEL8_POPTR, B9H903_POPTR
Mixed, incl. WEB family, and PLD-regulated protein1-like: A0A2K1WSG5, A0A2K1WTG5, A0A2K1X575, A0A2K1X8R4, A0A2K2AP55, B9HC21_POPTR
Mannosyl-glycoprotein endo-beta-N-acetylglucosaminidase activity, and Dephosphorylation: A0A2K1YW89, A0A2K1YW95, A0A2K1Z3N0, A0A3N7ECB5, A0A3N7FD48, A0A3N7FI54
mRNA decay by 5 to 3 exoribonuclease, and NUDIX domain: POPTR_T092900, A0A2K1WQD6, A0A2K1X8J8, A0A2K1XHI0, A0A2K1XI41, A0A2K1XS94, A0A2K1Y8S8, A0A2K1YGA6, A0A2K1YLC7, A0A2K1ZFM2, A0A2K1ZUK3, A0A2K2A320, A0A2K2A328, A0A2K2A5J2, A0A2K2AHM0, A0A2K2ASS1, A0A2K2B252, A0A2K2B257, A0A2K2BLQ1, A0A2K2BRI2, A0A2K2BZP3, A0A2K2C2L0, A0A2K2C2N0, A0A2K2CCU0, A0A2K2CEB5, A0A3N7ERU1, A0A3N7ERV0, A0A3N7F2P8, A0A3N7F3A5, A0A3N7FNU5, A0A3N7FYI5, A0A3N7GC32, A0A3N7GFQ3, POPTR_T023650, A0A3N7HYA7, A9PAM0_POPTR, A9PBG1_POPTR, B9GMV5_POPTR, B9GPZ0_POPTR, LSM4, LSM1, B9GX73_POPTR, B9GYV1_POPTR, B9H2L4_POPTR, B9H2L6_POPTR, B9H3B8_POPTR, LSM3-2, B9HJF7_POPTR, B9HKZ6_POPTR, B9HLL2_POPTR, B9HWN3_POPTR, B9IHR3_POPTR, B9IIR3_POPTR, B9N0P5_POPTR, LSM1-2, U5FJA9_POPTR, U5FJB5_POPTR, U5G2J4_POPTR, U7E2Z9_POPTR
Mixed, incl. Rix1 complex, and Las1: A0A2I4KKT3, A0A2K1X208, A0A2K1X4I5, A0A2K1XPI9, A0A2K1YA98, A0A2K1YHW0, A0A2K2BHU3, A0A2K2BMD7, A0A2K2C133, A0A2K2C4J5, A0A3N7G0V2, B9HNI6_POPTR, B9I1Q6_POPTR, U5GSX8_POPTR, U5GXB7_POPTR
mRNA decay by 5 to 3 exoribonuclease, and NUDIX domain: POPTR_T092900, A0A2K1X8J8, A0A2K1XHI0, A0A2K1XI41, A0A2K1XS94, A0A2K1Y8S8, A0A2K1YGA6, A0A2K1YLC7, A0A2K1ZFM2, A0A2K1ZUK3, A0A2K2A320, A0A2K2A328, A0A2K2A5J2, A0A2K2AHM0, A0A2K2ASS1, A0A2K2B252, A0A2K2B257, A0A2K2BLQ1, A0A2K2BRI2, A0A2K2BZP3, A0A2K2C2N0, A0A2K2CEB5, A0A3N7ERU1, A0A3N7ERV0, A0A3N7F2P8, A0A3N7F3A5, A0A3N7FNU5, A0A3N7FYI5, A0A3N7GC32, A0A3N7GFQ3, A0A3N7HYA7, A9PAM0_POPTR, A9PBG1_POPTR, B9GMV5_POPTR, B9GPZ0_POPTR, LSM4, LSM1, B9GX73_POPTR, B9GYV1_POPTR, B9H2L4_POPTR, B9H2L6_POPTR, B9H3B8_POPTR, LSM3-2, B9HJF7_POPTR, B9HLL2_POPTR, B9HWN3_POPTR, B9IHR3_POPTR, B9IIR3_POPTR, B9N0P5_POPTR, LSM1-2, U5FJA9_POPTR, U5FJB5_POPTR, U5G2J4_POPTR, U7E2Z9_POPTR
mRNA decay by 5 to 3 exoribonuclease, and NUDIX domain: POPTR_T092900, A0A2K1X8J8, A0A2K1XHI0, A0A2K1XI41, A0A2K1XS94, A0A2K1Y8S8, A0A2K1YGA6, A0A2K1YLC7, A0A2K1ZFM2, A0A2K1ZUK3, A0A2K2A320, A0A2K2A328, A0A2K2A5J2, A0A2K2ASS1, A0A2K2B252, A0A2K2B257, A0A2K2BRI2, A0A2K2CEB5, A0A3N7ERU1, A0A3N7ERV0, A0A3N7F2P8, A0A3N7F3A5, A0A3N7FNU5, A0A3N7FYI5, A0A3N7GC32, A0A3N7GFQ3, A0A3N7HYA7, A9PAM0_POPTR, A9PBG1_POPTR, B9GMV5_POPTR, B9GPZ0_POPTR, LSM4, LSM1, B9GX73_POPTR, B9GYV1_POPTR, B9H2L4_POPTR, B9H2L6_POPTR, B9H3B8_POPTR, LSM3-2, B9HJF7_POPTR, B9HLL2_POPTR, B9HWN3_POPTR, B9IHR3_POPTR, B9IIR3_POPTR, B9N0P5_POPTR, LSM1-2, U5FJA9_POPTR, U5FJB5_POPTR, U5G2J4_POPTR
